Nucleotide excision repair - Rhodopirellula baltica
KEGG pathway rba03420
Organism: Rhodopirellula baltica (Prokaryotes > Bacteria > Planctomycetota > Rhodopirellula)
Projected from a reference pathway through KEGG orthologs, so not all of it need apply to this organism.
Class: Genetic Information Processing > Replication and repair

Nucleotide excision repair (NER) is a mechanism to recognize and repair bulky DNA damage caused by compounds, environmental carcinogens, and exposure to UV-light. In humans hereditary defects in the NER pathway are linked to at least three diseases: xeroderma pigmentosum (XP), Cockayne syndrome (CS), and trichothiodystrophy (TTD). The repair of damaged DNA involves at least 30 polypeptides within two different sub-pathways of NER known as transcription-coupled repair (TCR-NER) and global genome repair (GGR-NER). TCR refers to the expedited repair of lesions located in the actively transcribed strand of genes by RNA polymerase II (RNAP II). In GGR-NER the first step of damage recognition involves XPC-hHR23B complex together with XPE complex (in prokaryotes, uvrAB complex). The following steps of GGR-NER and TCR-NER are similar.

Genes:
- mfd (RB6201): transcription-repair coupling factor [K03723; EC 5.6.2.4]
- uvrA (RB10876): excinuclease ABC subunit A [K03701]
- uvrA (RB7959): exinuclease ABC subunit A [K03701]
- uvrA (RB5606): excinuclease ABC subunit A [K03701]
- uvrB (RB8397): excinuclease ABC subunit B [K03702]
- uvrC (RB7010): excinuclease ABC subunit C [K03703]
- RB7201: exinuclease ABC subunit C [K03703]
- pcrA (RB6767): ATP-dependent DNA helicase [K03657; EC 5.6.2.4]
- pcrA (RB12363): ATP-dependent DNA helicase [K03657; EC 5.6.2.4]
- polA (RB12799): DNA polymerase I [K02335; EC 2.7.7.7]
- ligA (RB10711): DNA ligase [K01972; EC 6.5.1.2]
